A KEGG organism pathway
Organism: Pirellulimonas nuda (Prokaryotes > Bacteria > Planctomycetota > Pirellulimonas)
Projected from a reference pathway through KEGG orthologs, so not all of it need apply to this organism.

Reactions
L-Methionine => S-Adenosyl-L-methionine. Orthophosphate + Diphosphate + S-Adenosyl-L-methionine <=> ATP + L-Methionine + H2O (R00177, EC 2.5.1.6). Catalysed by S-adenosylmethionine synthetase: metK (Pla175_12260).
cis-beta-D-Glucosyl-2-hydroxycinnamate => cis-2-Hydroxycinnamate. cis-beta-D-Glucosyl-2-hydroxycinnamate + H2O <=> cis-2-Hydroxycinnamate + D-Glucose (R04998, EC 3.2.1.21). Catalysed by beta-glucosidase: bglX (Pla175_13380).
3-Dehydroshikimate => 3,5-Dehydroshikimate. 3-Dehydroshikimate + NADP+ <=> 3,5-Dehydroshikimate + NADPH + H+ (R12885, EC 1.1.1.25). Catalysed by 3-dehydroquinate dehydratase / shikimate dehydrogenase: aroE_2 (Pla175_14430).

This pathway is Biosynthesis of various plant secondary metabolites - Pirellulimonas nuda.
KEGG pathway pnd00999
Class: Metabolism > Biosynthesis of other secondary metabolites
